# RNA biosynthesis > transcriptional regulation > transcription factor (TIFY)

Organism: Dioscorea dumetorum
Source: MapMan bin assignment (PLAZA 5.0)

Genes assigned to this bin (10):
- DDU229G0007
- DDU230G0012
- DDU314G0191
- DDU317G0013
- DDU440G0053
- DDU440G0156
- DDU550G0121
- DDU550G0180
- DDU613G0765
- DDU771G0011

Identifier: 15.5.43
Parent bin: RNA biosynthesis > transcriptional regulation
